# Phytohormone action > brassinosteroid

Organism: Cenchrus purpureus
Source: MapMan bin assignment (PLAZA 5.0)

Phytohormone action > brassinosteroid > biosynthesis (13):
- GWHGAORA005526
- GWHGAORA042941
- GWHGAORA055175
- GWHGAORA026838
- GWHGAORA010593
- GWHGAORA018803
- GWHGAORA039116
- GWHGAORA040460
- GWHGAORA045468
- GWHGAORA040958
- GWHGAORA051815
- GWHGAORA030939
- GWHGAORA033978

Phytohormone action > brassinosteroid > perception and signal transduction (54):
- GWHGAORA001875
- GWHGAORA002438
- GWHGAORA004356
- GWHGAORA004578
- GWHGAORA006486
- GWHGAORA007904
- GWHGAORA008591
- GWHGAORA010065
- GWHGAORA012897
- GWHGAORA012947
- GWHGAORA014640
- GWHGAORA015993
- GWHGAORA016001
- GWHGAORA016011
- GWHGAORA018992
- GWHGAORA020344
- GWHGAORA020770
- GWHGAORA022716
- GWHGAORA026122
- GWHGAORA028210
- GWHGAORA028399
- GWHGAORA028424
- GWHGAORA028596
- GWHGAORA031854
- GWHGAORA032423
- GWHGAORA034018
- GWHGAORA034045
- GWHGAORA034185
- GWHGAORA034581
- GWHGAORA034603
- GWHGAORA035977
- GWHGAORA036674
- GWHGAORA039011
- GWHGAORA039433
- GWHGAORA040754
- GWHGAORA040790
- GWHGAORA040858
- GWHGAORA040862
- GWHGAORA040919
- GWHGAORA041129
- GWHGAORA043948
- GWHGAORA044622
- GWHGAORA047868
- GWHGAORA049317
- GWHGAORA049333
- GWHGAORA050306
- GWHGAORA050343
- GWHGAORA051625
- GWHGAORA052712
- GWHGAORA054304
- GWHGAORA058988
- GWHGAORA059001
- GWHGAORA061867
- GWHGAORA061882

Phytohormone action > brassinosteroid > conjugation and degradation (7):
GWHGAORA058787, GWHGAORA006078, GWHGAORA056906, GWHGAORA033807, GWHGAORA049794, GWHGAORA015791, GWHGAORA041138

Identifier: 11.3
Parent bin: Phytohormone action
Child terms with annotated genes: Phytohormone action > brassinosteroid > biosynthesis (13); Phytohormone action > brassinosteroid > perception and signal transduction (54); Phytohormone action > brassinosteroid > conjugation and degradation (7)
